Exopolysaccharide biosynthesis - Limosilactobacillus pontis
KEGG pathway lpon00543
Organism: Limosilactobacillus pontis (Prokaryotes > Bacteria > Bacilli > Limosilactobacillus)
Genes are placed on KEGG's reference pathway by orthology. The organism may not use every step.
Class: Metabolism > Glycan biosynthesis and metabolism

Extracellular polysaccharides or exopolysaccharides (EPS) are diverse macromolecules synthesized by microorganisms and secreted into the surrounding environment. Major parts of biofilms for bacterial communities are formed by exopolysaccharides, such as colonic acid, alginate, Psl polysaccharide, poly-N-acetyl-glucosamine and vibrio polysaccharide. Other examples of EPSs include amylovoran and stewartan in plant-pathogenic bacteria, as well as industrially used xanthan.

Genes
LP475_01880: glycosyltransferase [K11936; EC 2.4.1.-]
LP475_00570: glycosyltransferase [K11936; EC 2.4.1.-]
